Organism: Acidiplasma sp., genome GCF_031201125.1 (Thermoplasmatota); 3 of 8 orthologous groups of one pathway present.

- UbiE, Ubiquinone/menaquinone biosynthesis C-methylase UbiE/MenG (COG2226): RE470_RS00725 (WP_048101374.1, 192 aa), RE470_RS01595 (WP_048102341.1, 169 aa), RE470_RS03245 (WP_052656659.1, 248 aa), RE470_RS06200 (WP_048102151.1, 217 aa), RE470_RS08740 (WP_048101062.1, 195 aa)
- CypX, Cytochrome P450 (COG2124; EC 1.14.14.46): RE470_RS01640 (WP_048102348.1, 360 aa), RE470_RS07935 (WP_048101493.1, 378 aa)
- BioA, Adenosylmethionine-8-amino-7-oxononanoate aminotransferase (COG0161; EC 2.6.1.62): RE470_RS07845 (WP_048101505.1, 449 aa)
Not found in this genome: BioW (COG1424), BioF (COG0156), BioD (COG0132), BioB (COG0502), BirA2 (COG0340)

Pathway or system: Biotin biosynthesis.
